A KEGG organism pathway
Organism: Pipistrellus kuhlii (Kuhl's pipistrelle) (Eukaryotes > Animals > Mammals > Chiroptera)
Projected from a reference pathway through KEGG orthologs, so not all of it need apply to this organism.

[Interactions and regulation (reference wiring, genes placed by orthology)]
  RET/CCDC6/NCOA4 acts indirectly on HRAS/KRAS/NRAS.
  HRAS/KRAS/NRAS activates BRAF.
  BRAF activates MAP2K1/MAP2K2 by phosphorylation.
  MAP2K1/MAP2K2 activates MAPK3/MAPK1 by phosphorylation.
  NTRK1 group (NTRK1, TPM3, TPR, TFG) acts indirectly on HRAS/KRAS/NRAS.
  PPARG/PAX8 binds RXRA/RXRB/RXRG.
  TP53 has lost its interaction with CDKN1A, GADD45G/GADD45A/GADD45B, BAX, BAK1, DDB2 and POLK.
  CTNNB1 dissociates from CDH1.
  CTNNB1 activates TCF7 group (TCF7, TCF7L1, TCF7L2, LEF1).
  TCF7 group induces expression of MYC and CCND1.

[Genes]
  CTNNB1 (118715524): catenin beta-1 isoform X1 [K02105]
  BAX (118712174): apoptosis regulator BAX isoform X1 [K02159]
  TCF7 (118711889): transcription factor 7 isoform X1 [K02620]
  HRAS (118717957): GTPase HRas [K02833]
  NTRK1 (118721515): high affinity nerve growth factor receptor isoform X1 [K03176; EC 2.7.10.1]
  POLK (118703506): DNA polymerase kappa isoform X1 [K03511; EC 2.7.7.7]
  BRAF (118713842): serine/threonine-protein kinase B-raf isoform X1 [K04365; EC 2.7.11.1]
  MAP2K1 (118719104): dual specificity mitogen-activated protein kinase kinase 1 isoform X1 [K04368; EC 2.7.12.2]
  MAP2K2 (118731359): dual specificity mitogen-activated protein kinase kinase 2 isoform X1 [K04369; EC 2.7.12.2]
  MAPK3 (118704886): mitogen-activated protein kinase 3 [K04371; EC 2.7.11.24]
  MAPK1 (118725266): mitogen-activated protein kinase 1 isoform X1 [K04371; EC 2.7.11.24]
  MYC (118718671): myc proto-oncogene protein [K04377]
  GADD45G (118708686): growth arrest and DNA damage-inducible protein GADD45 gamma [K04402]
  GADD45A (118723504): growth arrest and DNA damage-inducible protein GADD45 alpha isoform X1 [K04402]
  GADD45B (118731305): growth arrest and DNA damage-inducible protein GADD45 beta [K04402]
  TP53 (118726809): cellular tumor antigen p53 [K04451]
  TCF7L1 (118717604): transcription factor 7-like 1 [K04490]
  TCF7L2 (118719486): transcription factor 7-like 2 isoform X1 [K04491]
  LEF1 (118702904): lymphoid enhancer-binding factor 1 isoform X1 [K04492]
  CCND1 (118712764): G1/S-specific cyclin-D1 isoform X1 [K04503]
  RET (118719059): proto-oncogene tyrosine-protein kinase receptor Ret isoform X1 [K05126; EC 2.7.10.1]
  CDH1 (118720916): cadherin-1 isoform X1 [K05689]
  CDKN1A (118705573): cyclin-dependent kinase inhibitor 1 [K06625]
  KRAS (118730853): GTPase KRas isoform X1 [K07827]
  NRAS (118727253): GTPase NRas [K07828]
  RXRA (118707032): retinoic acid receptor RXR-alpha [K08524]
  RXRB (118705657): retinoic acid receptor RXR-beta isoform X1 [K08525]
  RXRG (118721741): retinoic acid receptor RXR-gamma [K08526]
  PPARG (118715228): peroxisome proliferator-activated receptor gamma isoform X1 [K08530]
  CCDC6 (118719226): coiled-coil domain-containing protein 6 [K09288]
  NCOA4 (118732176): nuclear receptor coactivator 4 [K09289]
  TPM3 (118721123): tropomyosin alpha-3 chain isoform X1 [K09290]
  TPR (118721734): nucleoprotein TPR isoform X1 [K09291]
  TFG (118724371): protein TFG [K09292]
  PAX8 (118717643): paired box protein Pax-8 [K09293]
  DDB2 (118713534): DNA damage-binding protein 2 isoform X1 [K10140]
  BAK1 (118705679): bcl-2 homologous antagonist/killer [K14021]

Name of this pathway: Thyroid cancer - Pipistrellus kuhlii (Kuhl's pipistrelle)
KEGG pathway pkl05216
Class: Human Diseases > Cancer: specific types
